Organism: Populus trichocarpa
Source: PlantGSEA

Genes (1):
- Potri.004G133500

Gene list: KEGG_CYCLIN-DEPENDENT_KINASE_1
cyclin-dependent kinase 1
